Organism: Cohaesibacter celericrescens. Proteins placed by automatic annotation (unreviewed entries).

Sub-pathway: XMP from xanthine
Step 1 of 1: xanthine phosphoribosyltransferase (EC 2.4.2.22); hypoxanthine phosphoribosyltransferase (EC 2.4.2.8). Genes: gpt (C0081_00565, A0A2N5XW86)
  XMP + diphosphate = xanthine + 5-phospho-alpha-D-ribose 1-diphosphate [RHEA:10800]
  GMP + diphosphate = guanine + 5-phospho-alpha-D-ribose 1-diphosphate [RHEA:25424]
  IMP + diphosphate = hypoxanthine + 5-phospho-alpha-D-ribose 1-diphosphate [RHEA:17973]

Pathway: XMP biosynthesis via salvage pathway (purine metabolism) in Cohaesibacter celericrescens.
